Pentose phosphate pathway in Alienimonas californiensis

Class: Carbohydrate degradation. Proteins placed by automatic annotation (unreviewed entries).

Sub-pathway: D-ribulose 5-phosphate from D-glucose 6-phosphate (oxidative stage)
Step 1 of 3: glucose-6-phosphate dehydrogenase (NADP(+)) (EC 1.1.1.49); glucose-6-phosphate dehydrogenase [NAD(P)(+)] (EC 1.1.1.363). Genes: zwf (CA12_01770, A0A517P411)
  D-glucose 6-phosphate + NADP(+) = 6-phospho-D-glucono-1,5-lactone + NADPH + H(+) [RHEA:15841]
Step 3 of 3: phosphogluconate dehydrogenase (NADP(+)-dependent, decarboxylating) (EC 1.1.1.44). Genes: gndA (CA12_41200, A0A517PF44)
  6-phospho-D-gluconate + NADP(+) = D-ribulose 5-phosphate + CO2 + NADPH [RHEA:10116]
